Pathway: Benzoate degradation - Edwardsiella ictaluri
KEGG pathway eic00362
Organism: Edwardsiella ictaluri (Prokaryotes > Bacteria > Enterobacteria > Edwardsiella)
Projected from a reference pathway through KEGG orthologs, so not all of it need apply to this organism.
Class: Metabolism > Xenobiotics biodegradation and metabolism

[Reactions]
- Cyclohexane-1-carboxylate => trans-4-Hydroxycyclohexanecarboxylate. Cyclohexane-1-carboxylate + 2 Reduced ferredoxin + Oxygen + 2 H+ <=> trans-4-Hydroxycyclohexanecarboxylate + 2 Oxidized ferredoxin + H2O (R13327, EC 1.14.15.40). Catalysed by ferredoxin, 2Fe-2S: NT01EI_3178.
- Acetoacetyl-CoA => Acetyl-CoA. 2 Acetyl-CoA <=> CoA + Acetoacetyl-CoA (R00238, EC 2.3.1.9). Catalysed by acetyl-CoA C-acetyltransferase: NT01EI_2209.
